Fatty acid biosynthesis in Panurus biarmicus

Class: Lipid metabolism. Proteins placed by automatic annotation (unreviewed entries).

Member: 3-hydroxyacyl-[acyl-carrier-protein] dehydratase (EC 4.2.1.59); 3-oxoacyl-[acyl-carrier-protein] reductase (EC 1.1.1.100); beta-ketoacyl-[acyl-carrier-protein] synthase I (EC 2.3.1.41); [acyl-carrier-protein] S-malonyltransferase (EC 2.3.1.39); enoyl-[acyl-carrier-protein] reductase (NADPH, Re-specific) (EC 1.3.1.39); enoyl-[acyl-carrier-protein] reductase (EC 1.3.1.104); oleoyl-[acyl-carrier-protein] hydrolase (EC 3.1.2.14); [acyl-carrier-protein] S-acetyltransferase (EC 2.3.1.38). Genes: Fasn (PANBIA_R13679, A0A7K6M2X6)
  a (3R)-hydroxyacyl-[ACP] = a (2E)-enoyl-[ACP] + H2O [RHEA:13097]
  (3R)-hydroxydecanoyl-[ACP] = (2E)-decenoyl-[ACP] + H2O [RHEA:41860]
  a (3R)-hydroxyacyl-[ACP] + NADP(+) = a 3-oxoacyl-[ACP] + NADPH + H(+) [RHEA:17397]
  a fatty acyl-[ACP] + malonyl-[ACP] + H(+) = a 3-oxoacyl-[ACP] + holo-[ACP] + CO2 [RHEA:22836]
  holo-[ACP] + malonyl-CoA = malonyl-[ACP] + CoA [RHEA:41792]
  hexanoyl-[ACP] + malonyl-[ACP] + H(+) = 3-oxooctanoyl-[ACP] + holo-[ACP] + CO2 [RHEA:41836]
  octanoyl-[ACP] + malonyl-[ACP] + H(+) = 3-oxodecanoyl-[ACP] + holo-[ACP] + CO2 [RHEA:41852]
  dodecanoyl-[ACP] + malonyl-[ACP] + H(+) = 3-oxotetradecanoyl-[ACP] + holo-[ACP] + CO2 [RHEA:41884]
  decanoyl-[ACP] + malonyl-[ACP] + H(+) = 3-oxododecanoyl-[ACP] + holo-[ACP] + CO2 [RHEA:41868]
  tetradecanoyl-[ACP] + malonyl-[ACP] + H(+) = 3-oxohexadecanoyl-[ACP] + holo-[ACP] + CO2 [RHEA:41900]
  butanoyl-[ACP] + malonyl-[ACP] + H(+) = 3-oxohexanoyl-[ACP] + holo-[ACP] + CO2 [RHEA:41820]
  a 2,3-saturated acyl-[ACP] + NADP(+) = a (2E)-enoyl-[ACP] + NADPH + H(+) [RHEA:22564]
  (3R)-hydroxyhexadecanoyl-[ACP] = (2E)-hexadecenoyl-[ACP] + H2O [RHEA:41908]
  (3R)-hydroxyoctanoyl-[ACP] = (2E)-octenoyl-[ACP] + H2O [RHEA:41844]
  (3R)-hydroxydodecanoyl-[ACP] = (2E)-dodecenoyl-[ACP] + H2O [RHEA:41876]
  3-oxohexadecanoyl-[ACP] + NADPH + H(+) = (3R)-hydroxyhexadecanoyl-[ACP] + NADP(+) [RHEA:41904]
  3-oxohexanoyl-[ACP] + NADPH + H(+) = (3R)-hydroxyhexanoyl-[ACP] + NADP(+) [RHEA:41824]
  hexadecanoyl-[ACP] + malonyl-[ACP] + H(+) = 3-oxooctadecanoyl-[ACP] + holo-[ACP] + CO2 [RHEA:41916]
  (3R)-hydroxyhexanoyl-[ACP] = (2E)-hexenoyl-[ACP] + H2O [RHEA:41828]
  3-oxodecanoyl-[ACP] + NADPH + H(+) = (3R)-hydroxydecanoyl-[ACP] + NADP(+) [RHEA:41856]
  3-oxobutanoyl-[ACP] + NADPH + H(+) = (3R)-hydroxybutanoyl-[ACP] + NADP(+) [RHEA:41804]
  (3R)-hydroxybutanoyl-[ACP] = (2E)-butenoyl-[ACP] + H2O [RHEA:41808]
  3-oxooctanoyl-[ACP] + NADPH + H(+) = (3R)-hydroxyoctanoyl-[ACP] + NADP(+) [RHEA:41840]
  (2E)-butenoyl-[ACP] + NADPH + H(+) = butanoyl-[ACP] + NADP(+) [RHEA:41812]
  (3R)-hydroxytetradecanoyl-[ACP] = (2E)-tetradecenoyl-[ACP] + H2O [RHEA:41892]
  (2E)-tetradecenoyl-[ACP] + NADPH + H(+) = tetradecanoyl-[ACP] + NADP(+) [RHEA:41896]
  (2E)-hexenoyl-[ACP] + NADPH + H(+) = hexanoyl-[ACP] + NADP(+) [RHEA:41832]
  (2E)-hexadecenoyl-[ACP] + NADPH + H(+) = hexadecanoyl-[ACP] + NADP(+) [RHEA:41912]
  (2E)-octadecenoyl-[ACP] + NADPH + H(+) = octadecanoyl-[ACP] + NADP(+) [RHEA:41928]
  (2E)-decenoyl-[ACP] + NADPH + H(+) = decanoyl-[ACP] + NADP(+) [RHEA:41864]
  (2E)-dodecenoyl-[ACP] + NADPH + H(+) = dodecanoyl-[ACP] + NADP(+) [RHEA:41880]
  3-oxododecanoyl-[ACP] + NADPH + H(+) = (3R)-hydroxydodecanoyl-[ACP] + NADP(+) [RHEA:41872]
  3-oxooctadecanoyl-[ACP] + NADPH + H(+) = (3R)-hydroxyoctadecanoyl-[ACP] + NADP(+) [RHEA:41920]
  hexadecanoyl-[ACP] + H2O = hexadecanoate + holo-[ACP] + H(+) [RHEA:41932]
  holo-[ACP] + acetyl-CoA = acetyl-[ACP] + CoA [RHEA:41788]
  acetyl-[ACP] + malonyl-[ACP] + H(+) = 3-oxobutanoyl-[ACP] + holo-[ACP] + CO2 [RHEA:41800]
  3-oxotetradecanoyl-[ACP] + NADPH + H(+) = (3R)-hydroxytetradecanoyl-[ACP] + NADP(+) [RHEA:41888]
  (2E)-octenoyl-[ACP] + NADPH + H(+) = octanoyl-[ACP] + NADP(+) [RHEA:41848]
  (3R)-hydroxyoctadecanoyl-[ACP] = (2E)-octadecenoyl-[ACP] + H2O [RHEA:41924]
  tetradecanoyl-[ACP] + H2O = tetradecanoate + holo-[ACP] + H(+) [RHEA:30123]
Member: [acyl-carrier-protein] S-malonyltransferase (EC 2.3.1.39). Genes: Mcat (PANBIA_R04667, A0A7K6MEV6)
  holo-[ACP] + malonyl-CoA = malonyl-[ACP] + CoA [RHEA:41792]
Member: very-long-chain (3R)-3-hydroxyacyl-CoA dehydratase (EC 4.2.1.134). Genes: Hacd2 (PANBIA_R11471, A0A7K6MMY6), Hacd3 (PANBIA_R09432, A0A7K6MNU1), Hacd1 (PANBIA_R07687, A0A7K6MW96)
  a very-long-chain (3R)-3-hydroxyacyl-CoA = a very-long-chain (2E)-enoyl-CoA + H2O [RHEA:45812]
  (3R)-hydroxyhexadecanoyl-CoA = (2E)-hexadecenoyl-CoA + H2O [RHEA:39159]
